Tetrahydrofolate biosynthesis in Halomonas huangheensis

Class: Cofactor biosynthesis. Proteins placed by automatic annotation (unreviewed entries).

Sub-pathway: 2-amino-4-hydroxy-6-hydroxymethyl-7,8-dihydropteridine diphosphate from 7,8-dihydroneopterin triphosphate
Step 3 of 4: dihydroneopterin aldolase (EC 4.1.2.25); 7,8-dihydroneopterin epimerase (EC 5.1.99.8). Genes: BJB45_02985 (W1N3N6)
  7,8-dihydroneopterin = 6-hydroxymethyl-7,8-dihydropterin + glycolaldehyde [RHEA:10540]
  7,8-dihydroneopterin = 7,8-dihydromonapterin [RHEA:45328]

Sub-pathway: 7,8-dihydrofolate from 2-amino-4-hydroxy-6-hydroxymethyl-7,8-dihydropteridine diphosphate and 4-aminobenzoate
Step 1 of 2: dihydropteroate synthase (EC 2.5.1.15). Genes: folP (BJB45_14845, W1N7K6)
  (7,8-dihydropterin-6-yl)methyl diphosphate + 4-aminobenzoate = 7,8-dihydropteroate + diphosphate [RHEA:19949]
Step 2 of 2: tetrahydrofolate synthase (EC 6.3.2.17); dihydrofolate synthase (EC 6.3.2.12). Genes: BJB45_06935 (W1N3H4)
  (6S)-5,6,7,8-tetrahydrofolyl-(gamma-L-Glu)(n) + L-glutamate + ATP = (6S)-5,6,7,8-tetrahydrofolyl-(gamma-L-Glu)(n+1) + ADP + phosphate + H(+) [RHEA:10580]
  7,8-dihydropteroate + L-glutamate + ATP = 7,8-dihydrofolate + ADP + phosphate + H(+) [RHEA:23584]
  (6R)-5,10-methylenetetrahydrofolyl-(gamma-L-Glu)(n) + L-glutamate + ATP = (6R)-5,10-methylenetetrahydrofolyl-(gamma-L-Glu)(n+1) + ADP + phosphate + H(+) [RHEA:51912]
  10-formyltetrahydrofolyl-(gamma-L-Glu)(n) + L-glutamate + ATP = 10-formyltetrahydrofolyl-(gamma-L-Glu)(n+1) + ADP + phosphate + H(+) [RHEA:51904]

Sub-pathway: 5,6,7,8-tetrahydrofolate from 7,8-dihydrofolate
Step 1 of 1: dihydrofolate reductase (EC 1.5.1.3). Genes: BJB45_03415 (W1N3U1)
  (6S)-5,6,7,8-tetrahydrofolate + NADP(+) = 7,8-dihydrofolate + NADPH + H(+) [RHEA:15009]

Not placed at a step:
Other members. Genes: BJB45_02980 (W1N3K6), BJB45_19045 (W1N6B8)
